Phenylalanine, tyrosine and tryptophan biosynthesis - Haloferax volcanii SVX82
KEGG pathway hln00400
Organism: Haloferax volcanii SVX82 (Prokaryotes > Archaea > Methanobacteriota > Haloferax)
The steps and any description are KEGG's general ones. This genome's genes are matched to them by orthology.
Class: Metabolism > Amino acid metabolism

Tryptophan biosynthesis, chorismate => tryptophan (module M00023, complete in this genome)
1) Chorismate => Anthranilate. Chorismate + Ammonia <=> Anthranilate + Pyruvate + H2O (R00985, EC 4.1.3.27). Catalysed by anthranilate synthase component I: trpE (SVXHx_0670), trpE2 (SVXHx_2149); anthranilate synthase component II: trpG (SVXHx_0669), trpG2 (SVXHx_2150). Alternatively: Chorismate + L-Glutamine <=> Anthranilate + Pyruvate + L-Glutamate (R00986, EC 4.1.3.27). Catalysed by anthranilate synthase component I: trpE, trpE2; anthranilate synthase component II: trpG, trpG2.
2) Anthranilate <=> N-(5-Phospho-D-ribosyl)anthranilate. N-(5-Phospho-D-ribosyl)anthranilate + Diphosphate <=> Anthranilate + 5-Phospho-alpha-D-ribose 1-diphosphate (R01073, EC 2.4.2.18). Catalysed by anthranilate phosphoribosyltransferase: trpD (SVXHx_2147), trpD2 (SVXHx_2342).
3) N-(5-Phospho-D-ribosyl)anthranilate <=> 1-(2-Carboxyphenylamino)-1-deoxy-D-ribulose 5-phosphate (R03509, EC 5.3.1.24). Catalysed by phosphoribosylanthranilate isomerase: trpF (SVXHx_2148).
4) 1-(2-Carboxyphenylamino)-1-deoxy-D-ribulose 5-phosphate <=> Indoleglycerol phosphate. 1-(2-Carboxyphenylamino)-1-deoxy-D-ribulose 5-phosphate <=> Indoleglycerol phosphate + CO2 + H2O (R03508, EC 4.1.1.48). Catalysed by indole-3-glycerol phosphate synthase: trpC (SVXHx_0746).
5) Indoleglycerol phosphate <=> L-Tryptophan. L-Serine + Indoleglycerol phosphate <=> L-Tryptophan + D-Glyceraldehyde 3-phosphate + H2O (R02722, EC 4.2.1.20). Catalysed by tryptophan synthase alpha chain: trpA (SVXHx_0748); tryptophan synthase beta chain: trpB (SVXHx_0747).

Shikimate pathway, phosphoenolpyruvate + erythrose-4P => chorismate (module M00022, partly present)
1) Phosphoenolpyruvate + D-Erythrose 4-phosphate => 2-Dehydro-3-deoxy-D-arabino-heptonate 7-phosphate. Reaction R01826. No gene is listed for this step.
2) 2-Dehydro-3-deoxy-D-arabino-heptonate 7-phosphate => 3-Dehydroquinate. Reaction R03083. No gene is listed for this step.
3) 3-Dehydroquinate <=> 3-Dehydroshikimate. 3-Dehydroquinate <=> 3-Dehydroshikimate + H2O (R03084, EC 4.2.1.10). Catalysed by 3-dehydroquinate dehydratase I: arod (SVXHx_0554).
4) 3-Dehydroshikimate <=> Shikimate. Shikimate + NADP+ <=> 3-Dehydroshikimate + NADPH + H+ (R02413, EC 1.1.1.25). Catalysed by shikimate dehydrogenase: aroe (SVXHx_0672).
5) Shikimate => Shikimate 3-phosphate. ATP + Shikimate <=> ADP + Shikimate 3-phosphate (R02412, EC 2.7.1.71). Catalysed by shikimate kinase: arok (SVXHx_1289).
6) Shikimate 3-phosphate <=> 5-O-(1-Carboxyvinyl)-3-phosphoshikimate. Phosphoenolpyruvate + Shikimate 3-phosphate <=> Orthophosphate + 5-O-(1-Carboxyvinyl)-3-phosphoshikimate (R03460, EC 2.5.1.19). Catalysed by 3-phosphoshikimate 1-carboxyvinyltransferase: aroa (SVXHx_1270).
7) 5-O-(1-Carboxyvinyl)-3-phosphoshikimate => Chorismate. 5-O-(1-Carboxyvinyl)-3-phosphoshikimate <=> Chorismate + Orthophosphate (R01714, EC 4.2.3.5). Catalysed by chorismate synthase: aroc (SVXHx_1267).

Phenylalanine biosynthesis, chorismate => phenylpyruvate => phenylalanine (module M00024, partly present)
1) Chorismate <=> Prephenate (R01715, EC 5.4.99.5). Catalysed by chorismate mutase: phea2 (SVXHx_1288).
2) Prephenate => Phenylpyruvate. Prephenate <=> Phenylpyruvate + H2O + CO2 (R01373, EC 4.2.1.51). Catalysed by prephenate dehydratase: phea (SVXHx_0404).
3) Phenylpyruvate <=> L-Phenylalanine. L-Phenylalanine + 2-Oxoglutarate <=> Phenylpyruvate + L-Glutamate (R00694, EC 2.6.1.1, 2.6.1.9). Catalysed by aspartate aminotransferase: aspb (SVXHx_0926), aspb2 (SVXHx_1553); histidinol-phosphate aminotransferase: hisc2 (SVXHx_1255).

Tyrosine biosynthesis, chorismate => HPP => tyrosine (module M00025, partly present)
1) Chorismate <=> Prephenate. Reaction R01715 (phea2), as in step 1 of module M00024.
2) Prephenate <=> 3-(4-Hydroxyphenyl)pyruvate. Prephenate + NAD+ <=> 3-(4-Hydroxyphenyl)pyruvate + CO2 + NADH + H+ (R01728, EC 1.3.1.12). Catalysed by prephenate dehydrogenase: tyrA (SVXHx_1275).
3) 3-(4-Hydroxyphenyl)pyruvate <=> L-Tyrosine. L-Tyrosine + 2-Oxoglutarate <=> 3-(4-Hydroxyphenyl)pyruvate + L-Glutamate (R00734, EC 2.6.1.1, 2.6.1.9). Catalysed by aspartate aminotransferase: aspb, aspb2; histidinol-phosphate aminotransferase: hisc2.

Further reactions
  L-Arogenate => L-Phenylalanine. L-Arogenate <=> L-Phenylalanine + H2O + CO2 (R00691, EC 4.2.1.51). Catalysed by prephenate dehydratase: phea.
  Indoleglycerol phosphate <=> Indole. Indoleglycerol phosphate <=> Indole + D-Glyceraldehyde 3-phosphate (R02340, EC 4.2.1.20). Catalysed by tryptophan synthase alpha chain: trpA; tryptophan synthase beta chain: trpB.
  Indole => L-Tryptophan. L-Serine + Indole <=> L-Tryptophan + H2O (R00674, EC 4.2.1.20). Catalysed by tryptophan synthase alpha chain: trpA; tryptophan synthase beta chain: trpB.
  6-Deoxy-5-ketofructose 1-phosphate + L-Aspartate 4-semialdehyde => 2-Amino-3,7-dideoxy-D-threo-hept-6-ulosonic acid. L-Aspartate 4-semialdehyde + 6-Deoxy-5-ketofructose 1-phosphate <=> 2-Amino-3,7-dideoxy-D-threo-hept-6-ulosonic acid + Hydroxypyruvaldehyde phosphate (R08568, EC 2.2.1.10). Catalysed by fructose-bisphosphate aldolase / 2-amino-3,7-dideoxy-D-threo-hept-6-ulosonate synthase: SVXHx_0749.
  2-Amino-3,7-dideoxy-D-threo-hept-6-ulosonic acid => 3-Dehydroquinate. 2-Amino-3,7-dideoxy-D-threo-hept-6-ulosonic acid + H2O + NAD+ <=> 3-Dehydroquinate + Ammonia + NADH + H+ (R08569, EC 1.4.1.24). Catalysed by 3-dehydroquinate synthase II: SVXHx_0751.

Modules complete in this genome
  Tryptophan biosynthesis, chorismate => tryptophan (M00023)
